Organism: Allium sativum
Source: MapMan bin assignment (PLAZA 5.0)

Genes assigned to this bin (3):
- Asa1G03959
- Asa7G03098
- Asa5G05201

MapMan bin: Protein homeostasis > ubiquitin-proteasome system > ubiquitin-fold protein conjugation > Cullin-based ubiquitylation complexes > CUL4-DDB1 E3 ubiquitin ligase complexes > substrate adaptor activities > substrate adaptor (ABD1)
Identifier: 19.2.2.8.3.4.2
Parent bin: Protein homeostasis > ubiquitin-proteasome system > ubiquitin-fold protein conjugation > Cullin-based ubiquitylation complexes > CUL4-DDB1 E3 ubiquitin ligase complexes > substrate adaptor activities
